Organism: Petunia axillaris
Source: MapMan bin assignment (PLAZA 5.0)

Genes assigned to this bin (1):
- Peaxi162Scf00194g01021

MapMan bin: Cellular respiration > oxidative phosphorylation > NADH dehydrogenase complex > non-core modules > beta subcomplex > component NDUFB3
Identifier: 2.4.1.4.2.3
Parent bin: Cellular respiration > oxidative phosphorylation > NADH dehydrogenase complex > non-core modules > beta subcomplex
